Organism: Chlamydomonas reinhardtii
Source: MapMan bin assignment (MapMan 3, JGI v5.5)

Genes assigned to this bin (1):
- CHLRE_01g018800v5 (uncharacterized protein)

MapMan bin: mitochondrial electron transport / ATP synthesis > F1-ATPase;transport > p- and v-ATPases > H+-transporting two-sector ATPase
Parent bin: mitochondrial electron transport / ATP synthesis > F1-ATPase;transport > p- and v-ATPases
